Entner-Doudoroff pathway in Candidatus Ochrobactrum gambitense

Genome GCA_023650615.1 (Alphaproteobacteria); 1 of 1 orthologous groups present.

- Eda, 2-keto-3-deoxy-6-phosphogluconate aldolase (COG0800; EC 4.1.2.14): NBV76_00750 (URQ75350.1, 210 aa)
